Propanoate metabolism - Kurthia sp. 11kri321
KEGG pathway kur00640
Organism: Kurthia sp. 11kri321 (Prokaryotes > Bacteria > Bacilli > Kurthia)
The steps and any description are KEGG's general ones. This genome's genes are matched to them by orthology.
Class: Metabolism > Carbohydrate metabolism

[Propanoyl-CoA metabolism, propanoyl-CoA => succinyl-CoA (module M00741, partly present)]
(1) Propanoyl-CoA => (S)-Methylmalonyl-CoA. ATP + Propanoyl-CoA + HCO3- <=> ADP + Orthophosphate + (S)-Methylmalonyl-CoA (R01859, EC 6.4.1.3). Catalysed by propionyl-CoA carboxylase beta subunit: ASO14_1298.
(2) (S)-Methylmalonyl-CoA <=> (R)-Methylmalonyl-CoA. (R)-Methylmalonyl-CoA <=> (S)-Methylmalonyl-CoA (R02765, EC 5.1.99.1). Catalysed by methylmalonyl-CoA/ethylmalonyl-CoA epimerase: mce (ASO14_1297).
(3) (R)-Methylmalonyl-CoA <=> Succinyl-CoA (R00833, EC 5.4.99.2). Catalysed by methylmalonyl-CoA mutase: ASO14_1286, ASO14_1287.

[Further reactions]
Propanoyl-CoA <=> Propenoyl-CoA. Electron-transferring flavoprotein + Propanoyl-CoA <=> Reduced electron-transferring flavoprotein + Propenoyl-CoA (R04432, EC 1.3.8.1). Catalysed by butyryl-CoA dehydrogenase: ASO14_2560.
3-Oxopropanoate => Acetyl-CoA. 3-Oxopropanoate + CoA + NAD+ <=> Acetyl-CoA + CO2 + NADH + H+ (R00705, EC 1.2.1.18, 1.2.1.27). Catalysed by malonate-semialdehyde dehydrogenase (acetylating) / methylmalonate-semialdehyde dehydrogenase: mmsA (ASO14_1693).
3-Oxopropanoate => Acetyl-CoA. 3-Oxopropanoate + CoA + NADP+ <=> Acetyl-CoA + CO2 + NADPH + H+ (R00706, EC 1.2.1.18). Catalysed by malonate-semialdehyde dehydrogenase (acetylating) / methylmalonate-semialdehyde dehydrogenase: mmsA.
Propanoyl-CoA <=> Propionyladenylate. Propionyladenylate + CoA <=> AMP + Propanoyl-CoA (R00926, EC 6.2.1.1). Catalysed by acetyl-CoA synthetase: ASO14_853, ASO14_869.
Propionyladenylate <=> Propanoate. ATP + Propanoate <=> Diphosphate + Propionyladenylate (R01354, EC 6.2.1.1). Catalysed by acetyl-CoA synthetase: ASO14_853, ASO14_869.
Propanoate <=> Propanoyl-CoA. ATP + Propanoate + CoA <=> ADP + Orthophosphate + Propanoyl-CoA (R00920, EC 6.2.1.13). Catalysed by acetate---CoA ligase (ADP-forming): ASO14_1622.
Thiamin diphosphate + 2-Oxobutanoate => 2-(alpha-Hydroxypropyl)thiamine diphosphate. 2-Oxobutanoate + Thiamin diphosphate <=> 2-(alpha-Hydroxypropyl)thiamine diphosphate + CO2 (R10996, EC 1.2.4.4). Catalysed by 2-oxoisovalerate dehydrogenase E1 component subunit alpha: ASO14_1283; 2-oxoisovalerate dehydrogenase E1 component subunit beta: bfmBAB (ASO14_1284).
2-(alpha-Hydroxypropyl)thiamine diphosphate + Enzyme N6-(lipoyl)lysine <=> Enzyme N6-(S-propyldihydrolipoyl)lysine + Thiamin diphosphate (R10997, EC 1.2.4.4). Catalysed by 2-oxoisovalerate dehydrogenase E1 component subunit alpha: ASO14_1283; 2-oxoisovalerate dehydrogenase E1 component subunit beta: bfmBAB.
Enzyme N6-(S-propyldihydrolipoyl)lysine => Enzyme N6-(dihydrolipoyl)lysine + Propanoyl-CoA. Propanoyl-CoA + Enzyme N6-(dihydrolipoyl)lysine <=> CoA + Enzyme N6-(S-propyldihydrolipoyl)lysine (R10998, EC 2.3.1.168). Catalysed by 2-oxoisovalerate dehydrogenase E2 component (dihydrolipoyl transacylase): ASO14_1285.
Enzyme N6-(dihydrolipoyl)lysine => Enzyme N6-(lipoyl)lysine. Enzyme N6-(dihydrolipoyl)lysine + NAD+ <=> Enzyme N6-(lipoyl)lysine + NADH + H+ (R07618, EC 1.8.1.4). Catalysed by dihydrolipoyl dehydrogenase: lpdA (ASO14_2274), lpdA (ASO14_1282).
Propenoyl-CoA => Propanoyl-CoA. Propanoyl-CoA + NADP+ <=> Propenoyl-CoA + NADPH + H+ (R00919, EC 1.3.1.-). Catalysed by acrylyl-CoA reductase (NADPH): ASO14_1524.
beta-Alanine <=> 3-Oxopropanoate. beta-Alanine + 2-Oxoglutarate <=> 3-Oxopropanoate + L-Glutamate (R00908, EC 2.6.1.19). Catalysed by 4-aminobutyrate aminotransferase / (S)-3-amino-2-methylpropionate transaminase / 5-aminovalerate transaminase: gabT (ASO14_653).
Acetyl-CoA => Malonyl-CoA. ATP + Acetyl-CoA + HCO3- <=> ADP + Orthophosphate + Malonyl-CoA (R00742, EC 6.4.1.2). Catalysed by acetyl-CoA carboxylase, biotin carboxylase subunit: accC (ASO14_1267); acetyl-CoA carboxylase carboxyl transferase subunit alpha: accA (ASO14_885); acetyl-CoA carboxylase carboxyl transferase subunit beta: accD (ASO14_884); acetyl-CoA carboxylase biotin carboxyl carrier protein: accB (ASO14_1266).
(S)-Methylmalonate semialdehyde => Propanoyl-CoA. (S)-Methylmalonate semialdehyde + CoA + NAD+ <=> Propanoyl-CoA + CO2 + NADH + H+ (R00935, EC 1.2.1.27). Catalysed by malonate-semialdehyde dehydrogenase (acetylating) / methylmalonate-semialdehyde dehydrogenase: mmsA.
Succinate <=> Succinyl-CoA. ATP + Succinate + CoA <=> ADP + Orthophosphate + Succinyl-CoA (R00405, EC 6.2.1.5). Catalysed by succinyl-CoA synthetase alpha subunit: sucD (ASO14_2164); succinyl-CoA synthetase beta subunit: sucC (ASO14_2165).
2-Hydroxybutanoic acid <=> 2-Oxobutanoate. 2-Hydroxybutanoic acid + NAD+ <=> 2-Oxobutanoate + NADH + H+ (R01000, EC 1.1.1.27). Catalysed by L-lactate dehydrogenase: ASO14_1367.
Glycerone phosphate => Methylglyoxal. Glycerone phosphate <=> Methylglyoxal + Orthophosphate (R01016, EC 4.2.3.3). Catalysed by methylglyoxal synthase: mgsA (ASO14_1965).
(S)-Lactaldehyde <=> Methylglyoxal. (S)-Lactaldehyde + NADP+ <=> Methylglyoxal + NADPH + H+ (R02260, EC 1.1.1.283). Catalysed by methylglyoxal/glyoxal reductase: ASO14_1331.
